Selenocysteinyl-tRNA(Sec) biosynthesis in Alpinimonas psychrophila

Class: Aminoacyl-tRNA biosynthesis. Proteins placed by automatic annotation (unreviewed entries).

Sub-pathway: L-seryl-tRNA(Sec) from L-serine and tRNA(Sec)
Step 1 of 1: serine--tRNA ligase (EC 6.1.1.11). Genes: serS (FB555_001686, A0A7W3PPK6)
  tRNA(Ser) + L-serine + ATP = L-seryl-tRNA(Ser) + AMP + diphosphate + H(+) [RHEA:12292]
  tRNA(Sec) + L-serine + ATP = L-seryl-tRNA(Sec) + AMP + diphosphate + H(+) [RHEA:42580]
